Organism: Phytoactinopolyspora halotolerans. Proteins placed by automatic annotation (unreviewed entries).

Sub-pathway: L-homocysteine from S-adenosyl-L-homocysteine
Step 1 of 1: adenosylhomocysteinase (EC 3.13.2.1). Genes: ahcY (G1H10_16355, A0A6L9S951)
  S-adenosyl-L-homocysteine + H2O = L-homocysteine + adenosine [RHEA:21708]

Pathway: L-homocysteine biosynthesis (amino-acid biosynthesis) in Phytoactinopolyspora halotolerans.
